Glycine, serine, alanine, and threonine metabolism in Mediterraneibacter massiliensis DSM 100837
Subsystem of AGORA2 Mediterraneibacter massiliensis DSM 100837, a genome-scale metabolic model of Mediterraneibacter massiliensis DSM 100837, version 2.01. It holds 13 reactions and 19 genes.
Reactions are grouped by the subsystem they have in other AGORA2 strains.

1. aspartate kinase, irreversible
   L-aspartate + ATP => 4-Phospho-L-aspartate + ADP  (cytoplasm)
   Genes: BN3282_RS12105

2. aspartate-semialdehyde dehydrogenase, EC 1.2.1.11
   L-Aspartate 4-semialdehyde + NADP+ + phosphate <=> 4-Phospho-L-aspartate + H+ + NADPH  (cytoplasm)
   Genes: BN3282_RS09610
   MetaNetX MNXR832

3. choline dehydrogenase, EC 1.1.1.-, 1.1.1.1
   Choline + NAD+ => betaine aldehyde + H+ + NADH  (cytoplasm)
   Genes: BN3282_RS07440 or BN3282_RS06025
   Rhea 33054; KEGG R08557; MetaNetX MNXR96697

4. glycine-cleavage complex, EC 1.8.1.4
   Dihydrolipolprotein + NAD+ => H+ + Lipoylprotein + NADH  (cytoplasm)
   Genes: BN3282_RS03030
   MetaNetX MNXR2572

5. Glycine Hydroxymethyltransferase, Reversible, EC 2.1.2.1
   L-serine + 5,6,7,8-Tetrahydrofolate <=> Glycine + H2O + 5,10-Methylenetetrahydrofolate  (cytoplasm)
   Genes: BN3282_RS11165
   Rhea 15484; KEGG R00945; MetaNetX MNXR100142

6. 5-aminolevulinate synthase, EC 2.3.1.37
   Glycine + H+ + Succinyl-CoA => 5-Amino-4-oxopentanoate + CO2 + CoA  (cytoplasm)
   MetaNetX MNXR628

7. homoserine dehydrogenase (NADH), EC 1.1.1.3
   L-homoserine + NAD+ <=> L-Aspartate 4-semialdehyde + H+ + NADH  (cytoplasm)
   Genes: BN3282_RS13720 or BN3282_RS01915 or BN3282_RS14245
   MetaNetX MNXR3044

8. homoserine dehydrogenase (NADPH), EC 1.1.1.3
   L-homoserine + NADP+ <=> L-Aspartate 4-semialdehyde + H+ + NADPH  (cytoplasm)
   Genes: BN3282_RS13720 or BN3282_RS01915 or BN3282_RS14245
   MetaNetX MNXR3045

9. 3-Phospho-D-glycerateNAD+ 2-oxidoreductase, EC 1.1.1.95
   3-Phospho-D-glycerate + NAD+ <=> 3-phosphonatooxypyruvate(3-) + H+ + NADH  (cytoplasm)
   Genes: BN3282_RS11740 or BN3282_RS12970 or BN3282_RS12990 or BN3282_RS06050 or BN3282_RS01935 or BN3282_RS01610
   MetaNetX MNXR4184

10. Phosphoserine Transaminase, EC 2.6.1.52
   3-phosphonatooxypyruvate(3-) + L-glutamate => 2-Oxoglutarate + O-Phospho-L-serine  (cytoplasm)
   Genes: BN3282_RS11735
   Rhea 14332; KEGG R04173; MetaNetX MNXR103225

11. Threonine Synthase, EC 4.2.3.1
   H2O + O-phosphonato-L-homoserine(2-) => phosphate + L-threonine  (cytoplasm)
   Genes: BN3282_RS09635
   KEGG R01466; MetaNetX MNXR104846

12. L-threonine dehydrogenase, EC 1.1.1.103
   NAD+ + L-threonine => L-2-amino-3-oxobutanoic acid + H+ + NADH  (cytoplasm)
   Genes: BN3282_RS03295
   MetaNetX MNXR69968

13. L-Threonine Deaminase, EC 4.3.1.19
   L-threonine => 2-Oxobutanoate + Ammonium  (cytoplasm)
   Genes: BN3282_RS11470
   KEGG R00996; MetaNetX MNXR104714